Isopentenyl diphosphate biosynthesis via mevalonate pathway in Cryptococcus wingfieldii CBS 7118

Class: Isoprenoid biosynthesis. Proteins placed by automatic annotation (unreviewed entries).

Sub-pathway: isopentenyl diphosphate from (R)-mevalonate
Step 1 of 3: mevalonate kinase (EC 2.7.1.36). Genes: L198_02780 (A0A1E3JME7)
  (R)-mevalonate + ATP = (R)-5-phosphomevalonate + ADP + H(+) [RHEA:17065]
Step 2 of 3: phosphomevalonate kinase (EC 2.7.4.2). Genes: L198_07914 (A0A1E3HS42)
  (R)-5-phosphomevalonate + ATP = (R)-5-diphosphomevalonate + ADP [RHEA:16341]
Step 3 of 3: diphosphomevalonate decarboxylase (EC 4.1.1.33). Genes: L198_01639 (A0A1E3K1U3)
  (R)-5-diphosphomevalonate + ATP = isopentenyl diphosphate + ADP + CO2 + phosphate [RHEA:23732]
